Organism: Phaseolus vulgaris. PlantSEED functional roles with their genes and reactions; genes were assigned by protein similarity to curated Arabidopsis enzymes.

Adenosine kinase (EC 2.7.1.20)
  genes: Phvul.001G178000.1, Phvul.007G150300.1
  ATP + Adenosine <=> ADP + AMP + H+
Adenine phosphoribosyltransferase (EC 2.4.2.7)
  genes: Phvul.009G070900.1
  PPi + AMP <=> PRPP + Adenine
Guanine phosphoribosyltransferase (EC 2.4.2.8)
  genes: Phvul.007G084700.1
  PPi + GMP <=> PRPP + Guanine
Adenosine nucleosidase (EC 3.2.2.7)
  genes: Phvul.006G159400.1, Phvul.003G099100.1, Phvul.001G188700.1
  H2O + Adenosine => Adenine + beta-D-Ribofuranose

PlantSEED subsystem: Purine salvage.
Class: Nucleic acids
MetaCyc pathways covered: guanine and guanosine salvage II; adenine and adenosine salvage II; adenine and adenosine salvage VI